Organism: Melampsora larici-populina 98AG31. Proteins placed by automatic annotation (unreviewed entries).

Other members. Genes: MELLADRAFT_46484 (F4R4U7), MELLADRAFT_101480 (F4R4W2)

Pathway: cellulose degradation (glycan metabolism) in Melampsora larici-populina 98AG31.
